Histidine metabolism in Psychromonas sp. CNPT3
Subsystem of KBase model GCF_000153405.2, a genome-scale metabolic model of Psychromonas sp. CNPT3. It holds 11 reactions and 10 genes.
The model file names no subsystems; reactions are grouped by the subsystem or pathway that their identifiers have in BiGG, VMH, KEGG or MetaCyc, so a group may be only a fragment of its pathway.

1. 5-Amino-2-oxopentanoate:2-oxoglutarate aminotransferase (rxn02320_c0), EC 2.6.1.9
   2-Oxoglutarate + L-histidinol-phosphate <-> L-Glutamate + imidazole acetol-phosphate  (cytosol)
   Genes: PCNPT3_RS03510 and PCNPT3_RS07605

2. 1-(5-phospho-D-ribosyl)-ATP:diphosphate phospho-alpha-D-ribosyl-transferase (rxn00789_c0), EC 2.4.2.17
   ATP + PRPP -> PPi + H+ + Phosphoribosyl-ATP  (cytosol)
   Genes: PCNPT3_RS07595

3. Phosphoribosyl-ATP pyrophosphohydrolase (rxn02834_c0), EC 3.6.1.31
   H2O + Phosphoribosyl-ATP -> PPi + 2 H+ + Phosphoribosyl-AMP  (cytosol)
   Genes: PCNPT3_RS07630

4. 1-(5-phospho-D-ribosyl)-AMP 1,6-hydrolase (rxn02835_c0), EC 3.5.4.19
   H2O + Phosphoribosyl-AMP <-> phosphoribosylformiminoaicar-phosphate  (cytosol)
   Genes: PCNPT3_RS07630

5. N-(5'-Phospho-D-ribosylformimino)-5-amino-1- (5''-phospho-D-ribosyl)-4-imidazolecarboxamide ketol-isomerase (rxn03175_c0), EC 5.3.1.16
   H+ + phosphoribosylformiminoaicar-phosphate <-> phosphoribulosylformimino-AICAR-phosphate  (cytosol)
   Genes: PCNPT3_RS07620

6. Imidazole-glycerol-3-phosphate synthase (rxn03135_c0), EC 2.4.2.-, 4.1.3.-, 4.3.2.10
   L-Glutamine + phosphoribulosylformimino-AICAR-phosphate -> L-Glutamate + 2 H+ + D-erythro-imidazol-glycerol-phosphate + AICAR  (cytosol)
   Genes: PCNPT3_RS07615 and PCNPT3_RS07625

7. D-erythro-1-(Imidazol-4-yl)glycerol 3-phosphate hydro-lyase (rxn02473_c0), EC 4.2.1.19
   D-erythro-imidazol-glycerol-phosphate -> H2O + imidazole acetol-phosphate  (cytosol)
   Genes: PCNPT3_RS07610

8. L-Histidinol-phosphate phosphohydrolase (rxn02160_c0), EC 3.1.3.15
   H2O + L-histidinol-phosphate -> Phosphate + L-Histidinol  (cytosol)
   Genes: PCNPT3_RS07610

9. L-Histidinol:NAD+ oxidoreductase (rxn02159_c0), EC 1.1.1.23
   NAD + L-Histidinol <-> NADH + H+ + L-Histidinal  (cytosol)
   Genes: PCNPT3_RS07600

10. L-Histidinal:NAD+ oxidoreductase (rxn00863_c0), EC 1.1.1.23
   H2O + NAD + L-Histidinal -> NADH + 2 H+ + L-Histidine  (cytosol)
   Genes: PCNPT3_RS07600

11. Imidazole acetaldehyde:NAD+ oxidoreductase (rxn02853_c0), EC 1.2.1.3
   H2O + NAD + Imidazole acetaldehyde -> NADH + 2 H+ + 4-Imidazoleacetate  (cytosol)
   Genes: PCNPT3_RS06860

Genes: PCNPT3_RS03510, PCNPT3_RS07605, PCNPT3_RS07595, PCNPT3_RS07610, PCNPT3_RS07600, PCNPT3_RS07630, PCNPT3_RS07620, PCNPT3_RS07615, PCNPT3_RS07625, PCNPT3_RS06860